(R)-mevalonate biosynthesis in Halosimplex litoreum

Class: Metabolic intermediate biosynthesis. Proteins placed by automatic annotation (unreviewed entries).

Sub-pathway: (R)-mevalonate from acetyl-CoA
Step 3 of 3: hydroxymethylglutaryl-CoA reductase (NADPH) (EC 1.1.1.34). Genes: hmgA (I7X12_11245, A0A7U3WBV1)
  (R)-mevalonate + 2 NADP(+) + CoA = (3S)-3-hydroxy-3-methylglutaryl-CoA + 2 NADPH + 2 H(+) [RHEA:15989]
